Murein Recycling in Mycobacterium bacteremicum DSM 45578
Subsystem of EMBL GEMs Mycobacterium bacteremicum DSM 45578, a genome-scale metabolic model of Mycobacterium bacteremicum DSM 45578. It holds 7 reactions and 10 genes.
The model file names no subsystems; reactions are grouped by the subsystem or pathway that their identifiers have in BiGG, VMH, KEGG or MetaCyc, so a group may be only a fragment of its pathway.

1. D-alanine-D-alanine dipeptidase (ALAALAD), EC 3.4.13.22
   D-Alanyl-D-alanine + H2O → 2 D-Alanine  (cytosol)
   Genes: WP_083055518.1 or WP_083058831.1

2. Murein D,D-endopeptidase (murein4px4p) (periplasm) (MDDEP1pp)
   H2O + Two disacharide linked murein units, tetrapeptide corsslinked tetrapeptide (A2pm->D-ala) (middle of chain) → Two linked disacharide tetrapeptide murein units (uncrosslinked, middle of chain)  (periplasm)
   Genes: WP_083058566.1

3. Murein lytic transglycosylase (murein4p4p) (periplasm) (MLTGY1pp)
   Two linked disacharide tetrapeptide murein units (uncrosslinked, middle of chain) → 2 N-Acetyl-D-glucosamine(anhydrous)N-Acetylmuramyl-tetrapeptide  (periplasm)

4. N-Acetyl-D-glucosamine(anhydrous)N-Acetylmuramyl-tetrapeptide amidase (periplasm) (AGM4PApp)
   N-Acetyl-D-glucosamine(anhydrous)N-Acetylmuramyl-tetrapeptide + H2O → L-alanine-D-glutamate-meso-2,6-diaminoheptanedioate-D-alanine + N-Acetyl-D-glucosamine(anhydrous)N-Acetylmuramic acid  (periplasm)
   Genes: WP_083061403.1

5. Tetrapeptide (LalaDgluMdapDala) transport via ABC system (periplasm) (4PEPTabcpp)
   ATP [cytosol] + H2O [cytosol] + L-alanine-D-glutamate-meso-2,6-diaminoheptanedioate-D-alanine [periplasm] → L-alanine-D-glutamate-meso-2,6-diaminoheptanedioate-D-alanine [cytosol] + ADP [cytosol] + H+ [cytosol] + Phosphate [cytosol]
   Genes: (WP_083055894.1 and WP_083056540.1 and WP_083056541.1 and WP_083058587.1 and WP_083060907.1) or (WP_083055894.1 and WP_083056540.1 and WP_083056541.1 and WP_083060331.1 and WP_083060907.1)

6. UDP-N-acetylmuramate:L-alanyl-gamma-D-glutamyl-meso-diaminopimelate-D-alanine ligase (UM4PL)
   L-alanine-D-glutamate-meso-2,6-diaminoheptanedioate-D-alanine + ATP + UDP-N-acetylmuramate → ADP + H+ + Phosphate + UDP-N-acetylmuramoyl-L-alanyl-D-gamma-glutamyl-meso-2,6-diaminopimelate-D-alanine  (cytosol)

7. UDP-N-acetylmuramoyl-L-alanyl-D-gamma-glutamyl-meso-2,6-diaminopimelate-D-alanine L,D-carboxypeptidase (UM4PCP)
   H2O + UDP-N-acetylmuramoyl-L-alanyl-D-gamma-glutamyl-meso-2,6-diaminopimelate-D-alanine → D-Alanine + UDP-N-acetylmuramoyl-L-alanyl-D-gamma-glutamyl-meso-2,6-diaminopimelate  (cytosol)

Genes: WP_083055894.1, WP_083056540.1, WP_083056541.1, WP_083058587.1, WP_083060907.1, WP_083060331.1, WP_083061403.1, WP_083055518.1, WP_083058831.1, WP_083058566.1